Organism: Candidatus Thiothrix singaporensis. Proteins placed by automatic annotation (unreviewed entries).

Sub-pathway: 3-deoxy-D-manno-octulosonate from D-ribulose 5-phosphate
Step 2 of 3: 3-deoxy-8-phosphooctulonate synthase (EC 2.5.1.55). Genes: kdsA (HZT40_05520, A0A7L6AQ11)
  D-arabinose 5-phosphate + phosphoenolpyruvate + H2O = 3-deoxy-alpha-D-manno-2-octulosonate-8-phosphate + phosphate [RHEA:14053]

Pathway: 3-deoxy-D-manno-octulosonate biosynthesis (carbohydrate biosynthesis) in Candidatus Thiothrix singaporensis.
